7,8-dihydroneopterin triphosphate biosynthesis in Chryseobacterium scophthalmum

Class: Cofactor biosynthesis. Proteins placed by automatic annotation (unreviewed entries).

Sub-pathway: 7,8-dihydroneopterin triphosphate from GTP
Step 1 of 1: GTP cyclohydrolase I (EC 3.5.4.16). Genes: folE (SAMN05421769_2951, A0A1N6HX08)
  GTP + H2O = 7,8-dihydroneopterin 3'-triphosphate + formate + H(+) [RHEA:17473]
